Organism: Erwinia psidii. Proteins placed by automatic annotation (unreviewed entries).

Member: 6-carboxytetrahydropterin synthase (EC 4.1.2.50). Genes: queD (EB241_02380, A0A3N6S3G8)
  7,8-dihydroneopterin 3'-triphosphate + H2O = 6-carboxy-5,6,7,8-tetrahydropterin + triphosphate + acetaldehyde + 2 H(+) [RHEA:27966]
Member: 7-carboxy-7-deazaguanine synthase (EC 4.3.99.3). Genes: queE (EB241_02385, A0A3N6UWC1)
  6-carboxy-5,6,7,8-tetrahydropterin + H(+) = 7-carboxy-7-carbaguanine + NH4(+) [RHEA:27974]
Member: 7-cyano-7-deazaguanine synthase (EC 6.3.4.20). Genes: queC (EB241_02915, A0A3N6S1I7)
  7-carboxy-7-carbaguanine + NH4(+) + 2 ATP = 7-cyano-7-carbaguanine + 2 AMP + 2 diphosphate + 2 H(+) [RHEA:27982]

Pathway: 7-cyano-7-deazaguanine biosynthesis (purine metabolism) in Erwinia psidii.
